Calcium signaling pathway - Takifugu flavidus (sansaifugu)
KEGG pathway tfs04020
Organism: Takifugu flavidus (sansaifugu) (Eukaryotes > Animals > Fishes > other Teleostei)
Genes are placed on KEGG's reference pathway by orthology. The organism may not use every step.
Class: Environmental Information Processing > Signal transduction

[Interactions and regulation (reference wiring, genes placed by orthology)]
- slc8a1a group (slc8a1a, slc8a1b, slc8a2b, slc8a4a, slc8a3, 130522241 [SLC8A]) is linked to Sodium cation and Calcium cation (relation type not given).
- Calcium cation is linked to plcd1a group (plcd1a, plcd3a, plcd4a, 130528250 [PLCD], 130539562 [PLCD]) and mcu (relation type not given).
- plcd1a group is linked to itpr1a group (itpr1a, itpr1b, itpr2, itpr3) via D-myo-Inositol 1,4,5-trisphosphate.
- plcd1a group is linked to prkcab group (prkcab, prkcg, 130527887 [PRKCA], 130514472 [PRKCB], 130528085 [PRKCB]) via Diacylglycerol.
- itpr1a group is linked to Calcium cation (relation type not given).
- prkcab group is linked to Calcium cation (relation type not given).
- chrm3a group (chrm3a, chrm5a, adrb1, adrb2a, adrb3a, drd1b, hrh2a, hrh2b, htr4, htr5ab, htr6, htr7c, adora2aa, adora2b, drd5a, 130529108 [CHRM3], 130516555 [CHRM5], 130537554 [ADRB2], 130528025 [DRD1], 130531665 [DRD1], si:dkey-247m21.3, 130527502 [HTR4], 130533343 [HTR7], 130517489 [ADORA2A], 130528837 [DRD5]) activates gnas group (gnas, gnal, 130524419 [GNAS], 130514149 [GNAL]).
- gnas group activates adcy1a group (adcy1a, adcy2b, adcy2a, adcy3a, adcy7, adcy8, 130529086 [ADCY1], 130515968 [ADCY3], si:dkey-206f10.1, 130523019 [ADCY8], 130515478 [ADCY9], 130527581 [ADCY9]).
- adcy1a group is linked to prkacba/prkacbb/130527227 [PKA] via 3',5'-Cyclic AMP.
- prkacba/prkacbb/130527227 [PKA] inhibits pln1 by phosphorylation.
- pln1 inhibits atp2a1 group (atp2a1, atp2a2a, atp2a1l, atp2a3, si:dkey-28b4.8).
- atp2a1 group is linked to Calcium cation (relation type not given).
- atp2b1a group (atp2b1a, atp2b2, atp2b3b, atp2b1b, 130524306 [ATP2B]) is linked to Calcium cation (relation type not given).
- stim1a/stim2b/130537039 [STIM1] activates orai1b/orai2/130525851 [ORAI1].
- orai1b/orai2/130525851 [ORAI1] is linked to Calcium cation (relation type not given).
- The complex of vdac1 group (vdac1, vdac2, vdac3, 130537611 [VDAC2], zgc:56235) + ppifa/130522038 [PPIF] + slc25a4/slc25a5/si:dkey-251i10.1 is linked to Calcium cation (relation type not given).
- tnnc1a group (tnnc1a, tnnc2.2, 130520196 [TNNC1], 130530468 [TNNC2]) is linked to Calcium cation (relation type not given).
- cacna1c group (cacna1c, cacna1da, cacna1db, cacna1sa, 130530283 [CACNA1F], 130529418 [CACNA1S]) is linked to Calcium cation (relation type not given).
- cacna1c group activates ryr1b group (ryr1b, ryr2a, ryr3, 130538094 [RYR1], 130534091 [RYR2], 130540053 [RYR3]).
- ryr1b group is linked to Calcium cation (relation type not given).
- cacna1aa/cacna1ab/cacna1bb is linked to Calcium cation (relation type not given).
- cacna1g group (cacna1g, cacna1ha, cacna1ia, 130527240 [CACNA1I]) is linked to Calcium cation (relation type not given).
- grin1a group (grin1a, grin1b, grin2aa, grin2ba, grin2bb, grin2ca, grin2da, grin2db, grin3ba, p2rx2, p2rx3b, p2rx3a, p2rx4b, p2rx5, p2rx7, 130531349 [GRIN2C], 130517477 [GRIN3A]) is linked to Calcium cation (relation type not given).
- phkg2 group (phkg2, phka2, phkb, phka1a, 130535124 [PHKG]) binds calml4a group (calml4a, calm2a, calm3a, calml4b, 130515741 [CALM]).
- calml4a group activates mylk5 group (mylk5, mylk4b, mylk4a, 130521763 [MYLK]), pde1ca group (pde1ca, pde1cb, 130523235 [PDE1], 130524032 [PDE1]) and adcy3a group (adcy1a, adcy3a, adcy8, 130529086 [ADCY1], 130515968 [ADCY3], si:dkey-206f10.1, 130523019 [ADCY8]).
- calml4a group is linked to Calcium cation (relation type not given).
- calml4a group binds nos1.
- ppp3ccb group (ppp3ccb, ppp3cca, ppp3cb, ppp3ca, ppp3r1b, 130523313 [PPP3C], 130533289 [PPP3R]) binds calml4a group.
- ppp3ccb group activates nfatc2a group (nfatc2a, nfatc3a, nfatc4, 130518553 [NFATC1], 130532699 [NFATC1], 130523881 [NFATC2]) and tfeb by dephosphorylation.
- camk1da group (camk1da, camk1b, camk1a, camk1gb, camk1db, camk2b2, camk2b1, camk2g2, camk2a, 130524346 [CAMK1], 130522380 [CAMK2], 130526724 [CAMK2], 130532912 [CAMK2], si:ch73-60h1.1) binds calml4a group.
- egf group (egf, tgfa, pdgfab, pdgfba, pdgfc, pdgfd, fgf1a, fgf2, fgf10a, fgf7, fgf17, fgf5, fgf8b, fgf22, fgf16, fgf18a, fgf24, fgf20b, fgf8a, fgf9, fgf19, fgf21, fgf23, vegfab, vegfba, vegfaa, vegfd, vegfc, ngfb, hgfa, hgfb, mst1, gdnfa, gdnfb, 130526903 [PDGFA], 130519170 [FGF], 130526399 [FGF], 130527235 [FGF], 130531804 [FGF], 130536457 [FGF], 130536455 [FGF23], 130522799 [VEGFC_D], 130530603 [NGFB]) activates egfra group (egfra, erbb2, erbb3a, erbb3b, pdgfra, pdgfrb, fgfr1a, fgfr2, fgfr3, fgfr4, flt1, kdrl, flt4, kdr, ntrk1, ntrk2b, ntrk2a, ntrk3b, met, mst1ra, mst1rb, ret, 130513758 [EGFR], 130522539 [ERBB4], 130524037 [ERBB4], 130537161 [PDGFRB], 130517404 [FGFR1], si:ch211-167j9.5).
- egfra group activates plcg1/plcg2/130529254 [PLCG1].
- plcg1/plcg2/130529254 [PLCG1] is linked to itpr1a group via D-myo-Inositol 1,4,5-trisphosphate.
- plcg1/plcg2/130529254 [PLCG1] is linked to prkcab group via Diacylglycerol.
- f2r group (f2r, chrm2a, chrm3a, adra1ab, adra1d, hrh1, htr2cl1, htr2b, grpr, cckar, cckbra, cckbrb, ednraa, tacr1a, tacr2, tacr3l, tacr3a, avpr1aa, oxtra, lhcgr, ptger1a, ptger3, ptgfr, tbxa2r, trhrb, trhra, trhr2, ltb4r2b, cysltr1, grm1a, grm1b, grm5b, grm5a, 130539998 [BDKRB2], 130536740 [CHRM2], 130529108 [CHRM3], 130531629 [ADRA1B], 130538024 [ADRA1B], 130514085 [AGTR1], 130532239 [GRPR], 130527039 [CXCR4], 130522821 [EDNRA], 130528346 [EDNRB], 130531431 [EDNRB], 130539049 [EDNRB], 130517230 [TACR1], 130519072 [AVPR1A], 130524618 [OXTR], 130540089 [PTAFR], 130540090 [PTAFR], 130529990 [TRHR], 130529991 [TRHR]) activates gna11b group (gna11b, 130516731 [GNAQ], 130525942 [GNAQ], 130528330 [GNAQ], 130525448 [GNA14], 130528328 [GNA15]).
- gna11b group activates plcb2 group (plcb2, plcb1l, plcb3, 130516593 [PLCB], 130534177 [PLCB]).
- plcb2 group is linked to itpr1a group via D-myo-Inositol 1,4,5-trisphosphate.
- plcb2 group is linked to prkcab group via Diacylglycerol.
- 130539820 [TRBV] activates plcg1/plcg2/130529254 [PLCG1].
- plce1 is linked to itpr1a group via D-myo-Inositol 1,4,5-trisphosphate.
- plce1 is linked to prkcab group via Diacylglycerol.
- plce1 is linked to 3',5'-Cyclic AMP (relation type not given).
- 130536855 [PLCZ] is linked to itpr1a group via D-myo-Inositol 1,4,5-trisphosphate.
- 130536855 [PLCZ] is linked to prkcab group via Diacylglycerol.
- casq1b group (casq1b, casq1a, casq2, 130522168 [CASQ2]) binds the complex of 130516552 [TRDN] + asph/130513626 [ASPH] + ryr1b group.
- ptk2bb/130523181 [PTK2B] is linked to Calcium cation (relation type not given).
- 130514094 [CD38] group (130514094 [CD38], 130514096 [CD38], 130514097 [CD38], 130514099 [CD38], 130514100 [CD38], 130520404 [CD38], 130520406 [CD38], 130520895 [CD38], 130521000 [CD38], 130521379 [CD38]) is linked to ryr1b group via Cyclic ADP-ribose.
- 130514094 [CD38] group is linked to ATP and NADH (relation type not given).
- 130514094 [CD38] group is linked to tpcn1/tpcn2 via Nicotinic acid adenine dinucleotide phosphate.
- tpcn1/tpcn2 is linked to Calcium cation (relation type not given).
- sphk2/130514634 [SPHK] is linked to Sphingosine 1-phosphate (relation type not given).
- 1-Phosphatidyl-1D-myo-inositol 3,5-bisphosphate is linked to tpcn1/tpcn2 and mcoln1a group (mcoln1a, mcoln2, mcoln3b, mcoln3a) (relation type not given).
- mcoln1a group is linked to Calcium cation (relation type not given).
- itpkb group (itpkb, itpkcb, itpkca, itpka) is linked to Calcium cation (relation type not given).

[Genes]
- 130513626: aspartyl/asparaginyl beta-hydroxylase-like isoform X1 [K00476; EC 1.14.11.16]
- asph (130539010): aspartyl/asparaginyl beta-hydroxylase [K00476; EC 1.14.11.16]
- phkg2 (130526455): phosphorylase b kinase gamma catalytic chain, liver/testis isoform [K00871; EC 2.7.11.19]
- 130535124: phosphorylase b kinase gamma catalytic chain, skeletal muscle/heart isoform-like [K00871; EC 2.7.11.19]
- mylk5 (130514969): myosin light chain kinase, smooth muscle isoform X1 [K00907; EC 2.7.11.18]
- 130521763: myosin light chain kinase, smooth muscle-like [K00907; EC 2.7.11.18]
- mylk4b (130528397): myosin light chain kinase 2, skeletal/cardiac muscle isoform X1 [K00907; EC 2.7.11.18]
- mylk4a (130539264): myosin light chain kinase 3 isoform X1 [K00907; EC 2.7.11.18]
- itpkb (130515918): inositol-trisphosphate 3-kinase B isoform X1 [K00911; EC 2.7.1.127]
- itpkcb (130535607): inositol-trisphosphate 3-kinase Cb [K00911; EC 2.7.1.127]
- itpkca (130537176): inositol-trisphosphate 3-kinase C isoform X1 [K00911; EC 2.7.1.127]
- itpka (130539960): inositol-trisphosphate 3-kinase A [K00911; EC 2.7.1.127]
- 130529254: LOW QUALITY PROTEIN: 1-phosphatidylinositol 4,5-bisphosphate phosphodiesterase gamma-1-like [K01116; EC 3.1.4.11]
- plcg1 (130530364): 1-phosphatidylinositol 4,5-bisphosphate phosphodiesterase gamma-1 [K01116; EC 3.1.4.11]
- 130514094: ADP-ribosyl cyclase/cyclic ADP-ribose hydrolase 1-like isoform X1 [K01242; EC 3.2.2.6, 2.4.99.20]
- 130514096: ADP-ribosyl cyclase/cyclic ADP-ribose hydrolase 1-like [K01242; EC 3.2.2.6, 2.4.99.20]
- 130514097: ADP-ribosyl cyclase/cyclic ADP-ribose hydrolase 1-like [K01242; EC 3.2.2.6, 2.4.99.20]
- 130514099: ADP-ribosyl cyclase/cyclic ADP-ribose hydrolase 1-like [K01242; EC 3.2.2.6, 2.4.99.20]
- 130514100: ADP-ribosyl cyclase/cyclic ADP-ribose hydrolase 1-like [K01242; EC 3.2.2.6, 2.4.99.20]
- 130520404: ADP-ribosyl cyclase/cyclic ADP-ribose hydrolase 1-like [K01242; EC 3.2.2.6, 2.4.99.20]
- 130520406: ADP-ribosyl cyclase/cyclic ADP-ribose hydrolase 1-like [K01242; EC 3.2.2.6, 2.4.99.20]
- 130520895: ADP-ribosyl cyclase/cyclic ADP-ribose hydrolase 1-like [K01242; EC 3.2.2.6, 2.4.99.20]
- 130521000: ADP-ribosyl cyclase/cyclic ADP-ribose hydrolase 1-like [K01242; EC 3.2.2.6, 2.4.99.20]
- 130521379: LOW QUALITY PROTEIN: ADP-ribosyl cyclase/cyclic ADP-ribose hydrolase 1-like [K01242; EC 3.2.2.6, 2.4.99.20]
- 130515741: calmodulin-1 [K02183]
- calml4a (130521917): calmodulin-like protein 4a [K02183]
- calm2a (130534050): calmodulin 2a (phosphorylase kinase, delta) [K02183]
- calm3a (130535037): calmodulin 3a (phosphorylase kinase, delta) [K02183]
- calml4b (130536611): calmodulin-like protein 4 [K02183]
- ngfb (130524823): nerve growth factor, beta [K02582]
- 130530603: nerve growth factor, beta [K02582]
- prkcab (130514892): protein kinase C alpha type isoform X1 [K02677; EC 2.7.11.13]
- 130527887: protein kinase C alpha type isoform X1 [K02677; EC 2.7.11.13]
- ntrk1 (130532640): high affinity nerve growth factor receptor [K03176; EC 2.7.10.1]
- f2r (130526482): proteinase-activated receptor 1 [K03914]
- 130539998: B1 bradykinin receptor-like isoform X1 [K03916]
- chrm2a (130519128): muscarinic acetylcholine receptor M2a [K04130]
- 130536740: muscarinic acetylcholine receptor M2-like [K04130]
- 130529108: muscarinic acetylcholine receptor M4-like [K04131]
- chrm3a (130533396): muscarinic acetylcholine receptor M3 [K04131]
- 130516555: muscarinic acetylcholine receptor M5-like [K04133]
- chrm5a (130540151): muscarinic acetylcholine receptor M5a [K04133]
- adra1ab (130517463): alpha-1A adrenergic receptor [K04135]
- 130531629: alpha-1B adrenergic receptor-like isoform X1 [K04136]
- 130538024: alpha-1A adrenergic receptor-like [K04136]
- adra1d (130527457): alpha-1A adrenergic receptor [K04137]
- adrb1 (130533756): beta-1 adrenergic receptor [K04141]
- adrb2a (130531079): adrenoceptor beta 2, surface a [K04142]
- 130537554: beta-2 adrenergic receptor-like [K04142]
- adrb3a (130526510): adrenoceptor beta 3a [K04143]
- 130528025: D(1A) dopamine receptor-like [K04144]
- 130531665: D(1) dopamine receptor-like [K04144]
- drd1b (130538171): dopamine receptor D1b [K04144]
- hrh1 (130523682): histamine H1 receptor [K04149]
- hrh2a (130531618): histamine receptor H2a isoform X1 [K04150]
- hrh2b (130537276): histamine receptor H2b [K04150]
- htr2cl1 (130523105): 5-hydroxytryptamine (serotonin) receptor 2C, G protein-coupled-like 1 [K04157]
- htr2b (130528818): 5-hydroxytryptamine receptor 2B isoform X1 [K04157]
- si:dkey-247m21.3 (130516964): 5-hydroxytryptamine receptor 4 [K04160]
- 130527502: 5-hydroxytryptamine receptor 4 [K04160]
- htr4 (130531468): 5-hydroxytryptamine receptor 4 isoform X1 [K04160]
- htr5ab (130513599): 5-hydroxytryptamine (serotonin) receptor 5A, genome duplicate b [K04161]
- htr6 (130530130): 5-hydroxytryptamine receptor 6 [K04162]
- htr7c (130526182): 5-hydroxytryptamine receptor 7 [K04163]
- 130533343: 5-hydroxytryptamine receptor 7-like [K04163]
- 130514085: LOW QUALITY PROTEIN: type-1 angiotensin II receptor-like [K04166]
- grpr (130517546): gastrin-releasing peptide receptor [K04169]
- 130532239: gastrin-releasing peptide receptor-like [K04169]
- 130527039: C-X-C chemokine receptor type 4-like [K04189]
- cckar (130522443): cholecystokinin receptor type A [K04194]
- cckbra (130522989): cholecystokinin receptor-like [K04194]
- cckbrb (130531572): cholecystokinin receptor isoform X1 [K04194]
- 130522821: endothelin receptor type B-like isoform X1 [K04197]
- ednraa (130527783): endothelin receptor type Aa [K04197]
- 130528346: endothelin receptor type B-like [K04198]
- 130531431: endothelin receptor type B-like [K04198]
- 130539049: endothelin receptor type B-like [K04198]
- 130517230: substance-P receptor-like isoform X1 [K04222]
- tacr1a (130526160): tachykinin receptor 1a [K04222]
- tacr2 (130515497): substance-K receptor isoform X1 [K04223]
- tacr3l (130527062): LOW QUALITY PROTEIN: tachykinin receptor 3-like [K04224]
- tacr3a (130527742): tachykinin receptor 3a [K04224]
- 130519072: arg8-vasotocin receptor-like [K04226]
- avpr1aa (130536751): arginine vasopressin receptor 1Aa [K04226]
- oxtra (130524482): oxytocin receptor [K04229]
- 130524618: isotocin receptor-like [K04229]
- lhcgr (130533322): lutropin-choriogonadotropic hormone receptor [K04248]
- ptger1a (130526681): prostaglandin E receptor 1a (subtype EP1) [K04258]
- ptger3 (130528860): prostaglandin E2 receptor EP3 subtype [K04260]
- ptgfr (130528290): prostaglandin F2-alpha receptor [K04262]
- tbxa2r (130529009): thromboxane A2 receptor isoform X1 [K04264]
- 130517489: adenosine receptor A2a-like isoform X1 [K04266]
- adora2aa (130525692): adenosine A2a receptor a isoform X1 [K04266]
- adora2b (130537126): adenosine receptor A2b [K04267]
- 130540089: platelet-activating factor receptor-like [K04279]
- 130540090: platelet-activating factor receptor-like [K04279]
- trhrb (130518519): thyrotropin-releasing hormone receptor b [K04282]
- 130529990: thyrotropin-releasing hormone receptor-like [K04282]
- 130529991: thyrotropin-releasing hormone receptor-like [K04282]
- trhra (130532787): thyrotropin-releasing hormone receptor [K04282]
- trhr2 (130536623): thyrotropin releasing hormone receptor 2 isoform X1 [K04282]
- ltb4r2b (130539370): leukotriene B4 receptor 2b [K04297]
- cysltr1 (130531662): cysteinyl leukotriene receptor 1 isoform X1 [K04322]
- cacna1aa (130514509): voltage-dependent calcium channel P/Q type alpha-1A [K04344]
- cacna1ab (130527070): voltage-dependent calcium channel P/Q type alpha-1A [K04344]
- 130527227: cAMP-dependent protein kinase catalytic subunit alpha isoform X1 [K04345; EC 2.7.11.11]
- prkacba (130528158): protein kinase, cAMP-dependent, catalytic, beta a isoform X1 [K04345; EC 2.7.11.11]
- prkacbb (130539508): protein kinase, cAMP-dependent, catalytic, beta b isoform X1 [K04345; EC 2.7.11.11]
- ppp3ccb (130516781): protein phosphatase 3, catalytic subunit, gamma isozyme, b isoform X1 [K04348; EC 3.1.3.16]
- 130523313: protein phosphatase 3 catalytic subunit alpha isoform X1 [K04348; EC 3.1.3.16]
- ppp3cca (130526251): protein phosphatase 3, catalytic subunit, gamma isozyme, a isoform X1 [K04348; EC 3.1.3.16]
- ppp3cb (130531571): serine/threonine-protein phosphatase 2B catalytic subunit beta isoform isoform X1 [K04348; EC 3.1.3.16]
- ppp3ca (130537142): serine/threonine-protein phosphatase 2B catalytic subunit alpha isoform isoform X1 [K04348; EC 3.1.3.16]
- egf (130530828): epidermal growth factor [K04357]
- fgf10a (130517091): fibroblast growth factor [K04358]
- 130519170: fibroblast growth factor [K04358]
- fgf7 (130521735): fibroblast growth factor [K04358]
- fgf17 (130525230): fibroblast growth factor [K04358]
- fgf5 (130525925): fibroblast growth factor [K04358]
- 130526399: fibroblast growth factor [K04358]
- 130527235: fibroblast growth factor [K04358]
- fgf8b (130527857): fibroblast growth factor [K04358]
- fgf22 (130528650): fibroblast growth factor [K04358]
- fgf16 (130530937): fibroblast growth factor [K04358]
- fgf18a (130531071): fibroblast growth factor [K04358]
- fgf24 (130531616): fibroblast growth factor [K04358]
- fgf20b (130531726): fibroblast growth factor [K04358]
- 130531804: fibroblast growth factor [K04358]
- fgf8a (130534187): fibroblast growth factor [K04358]
- 130536457: fibroblast growth factor [K04358]
- fgf9 (130537408): fibroblast growth factor [K04358]
- pdgfab (130515028): platelet-derived growth factor subunit A [K04359]
- 130526903: platelet-derived growth factor subunit A [K04359]
- ntrk2b (130516728): neurotrophic tyrosine kinase, receptor, type 2b isoform X1 [K04360; EC 2.7.10.1]
- ntrk2a (130525542): neurotrophic tyrosine kinase, receptor, type 2a isoform X1 [K04360; EC 2.7.10.1]
- 130513758: melanoma receptor tyrosine-protein kinase-like [K04361; EC 2.7.10.1]
- egfra (130539496): epidermal growth factor receptor [K04361; EC 2.7.10.1]
- 130517404: fibroblast growth factor receptor 1-A-like [K04362; EC 2.7.10.1]
- fgfr1a (130525797): fibroblast growth factor receptor 1-A isoform X1 [K04362; EC 2.7.10.1]
- pdgfra (130528831): LOW QUALITY PROTEIN: platelet-derived growth factor receptor alpha [K04363; EC 2.7.10.1]
- 130518553: nuclear factor of activated T-cells, cytoplasmic 1-like [K04446]
- 130532699: nuclear factor of activated T-cells, cytoplasmic 1-like [K04446]
- camk2b2 (130517219): calcium/calmodulin-dependent protein kinase type II subunit beta isoform X1 [K04515; EC 2.7.11.17]
- 130522380: calcium/calmodulin-dependent protein kinase type II delta 1 chain isoform X1 [K04515; EC 2.7.11.17]
- camk2b1 (130525269): calcium/calmodulin-dependent protein kinase (CaM kinase) II beta 1 isoform X1 [K04515; EC 2.7.11.17]
- 130526724: calcium/calmodulin-dependent protein kinase type II delta 2 chain isoform X1 [K04515; EC 2.7.11.17]
- 130532912: calcium/calmodulin-dependent protein kinase type II subunit gamma isoform X1 [K04515; EC 2.7.11.17]
- camk2g2 (130534374): calcium/calmodulin-dependent protein kinase type II subunit gamma isoform X1 [K04515; EC 2.7.11.17]
- camk2a (130538074): calcium/calmodulin-dependent protein kinase type II subunit alpha isoform X1 [K04515; EC 2.7.11.17]
- grm1a (130515792): metabotropic glutamate receptor 1 isoform X1 [K04603]
- grm1b (130539856): metabotropic glutamate receptor 1b isoform X1 [K04603]
- grm5b (130535555): metabotropic glutamate receptor 5b isoform X1 [K04604]
- grm5a (130537312): glutamate receptor, metabotropic 5a [K04604]
- 130524419: guanine nucleotide-binding protein G(s) subunit alpha-like [K04632]
- gnas (130530573): guanine nucleotide-binding protein G(s) subunit alpha [K04632]
- 130514149: guanine nucleotide-binding protein G(olf) subunit alpha-like [K04633]
- gnal (130538550): guanine nucleotide-binding protein G(olf) subunit alpha isoform X1 [K04633]
- 130516731: guanine nucleotide-binding protein G(q) subunit alpha-like [K04634]
- 130525942: guanine nucleotide-binding protein G(q) subunit alpha isoform X1 [K04634]
- 130528330: guanine nucleotide-binding protein subunit alpha-11-like isoform X1 [K04634]
- gna11b (130540421): guanine nucleotide-binding protein subunit alpha-11b isoform X1 [K04635]
- 130525448: guanine nucleotide-binding protein subunit alpha-14-like isoform X1 [K04636]
- 130528328: guanine nucleotide-binding protein subunit alpha-11-like [K04637]
- 130514634: sphingosine kinase 1 isoform X1 [K04718; EC 2.7.1.91]
- sphk2 (130532917): sphingosine kinase 2 [K04718; EC 2.7.1.91]
- cacna1bb (130516771): voltage-dependent calcium channel N type alpha-1B [K04849]
- cacna1c (130519478): voltage-dependent calcium channel L type alpha-1C [K04850]
- cacna1da (130524113): calcium channel, voltage-dependent, L type, alpha 1D subunit, a isoform X1 [K04851]
- cacna1db (130530552): voltage-dependent L-type calcium channel subunit alpha-1D isoform X1 [K04851]
- 130530283: LOW QUALITY PROTEIN: voltage-dependent L-type calcium channel subunit alpha-1D-like [K04853]
- cacna1g (130538233): voltage-dependent calcium channel T type alpha-1G [K04854]
- cacna1ha (130514746): voltage-dependent calcium channel T type alpha-1H [K04855]
- cacna1ia (130515482): voltage-dependent calcium channel T type alpha-1I [K04856]
- 130527240: voltage-dependent calcium channel T type alpha-1I [K04856]
- 130529418: voltage-dependent calcium channel L type alpha-1S [K04857]
- cacna1sa (130540103): voltage-dependent calcium channel L type alpha-1S [K04857]
- itpr1a (130524771): inositol 1,4,5-trisphosphate receptor type 1 isoform X1 [K04958]
- itpr1b (130524856): inositol 1,4,5-trisphosphate receptor type 1 isoform X1 [K04958]
- itpr2 (130536793): inositol 1,4,5-trisphosphate receptor type 2 isoform X1 [K04959]
- itpr3 (130530401): inositol 1,4,5-trisphosphate receptor type 3 isoform X1 [K04960]
- ryr1b (130534577): ryanodine receptor 1b isoform X1 [K04961]
- 130538094: ryanodine receptor 1-like isoform X1 [K04961]
- ryr2a (130525700): ryanodine receptor 2 isoform X1 [K04962]
- 130534091: ryanodine receptor 2-like isoform X1 [K04962]
- ryr3 (130516554): ryanodine receptor 3 isoform X1 [K04963]
- 130540053: ryanodine receptor 3-like isoform X1 [K04963]
- mcoln1a (130527889): mucolipin 1 [K04992]
- mcoln2 (130528138): mucolipin 2 [K04993]
- mcoln3b (130528891): mucolipin 3 [K04994]
- mcoln3a (130539071): mucolipin 3 [K04994]
- erbb2 (130531780): receptor tyrosine-protein kinase erbB-2 isoform X1 [K05083; EC 2.7.10.1]
- erbb3a (130523813): receptor tyrosine-protein kinase erbB-3a isoform X1 [K05084; EC 2.7.10.1]
- erbb3b (130530322): receptor tyrosine-protein kinase erbB-3b isoform X1 [K05084; EC 2.7.10.1]
- 130522539: receptor tyrosine-protein kinase erbB-4-like isoform X1 [K05085; EC 2.7.10.1]
- 130524037: receptor tyrosine-protein kinase erbB-4-like isoform X1 [K05085; EC 2.7.10.1]
- pdgfrb (130531302): platelet-derived growth factor receptor beta isoform X1 [K05089; EC 2.7.10.1]
- 130537161: platelet-derived growth factor receptor beta-like [K05089; EC 2.7.10.1]
- fgfr2 (130533924): fibroblast growth factor receptor 2 isoform X1 [K05093; EC 2.7.10.1]
- si:ch211-167j9.5 (130535157): fibroblast growth factor receptor 2 isoform X1 [K05093; EC 2.7.10.1]
- fgfr3 (130539790): LOW QUALITY PROTEIN: fibroblast growth factor receptor 3 [K05094; EC 2.7.10.1]
- fgfr4 (130537715): fibroblast growth factor receptor 4 isoform X1 [K05095; EC 2.7.10.1]
- flt1 (130513725): LOW QUALITY PROTEIN: vascular endothelial growth factor receptor 1 [K05096; EC 2.7.10.1]
- kdrl (130531230): vascular endothelial growth factor receptor kdr-like isoform X1 [K05096; EC 2.7.10.1]
- flt4 (130531018): vascular endothelial growth factor receptor 3 isoform X1 [K05097; EC 2.7.10.1]
- kdr (130528823): vascular endothelial growth factor receptor 2 isoform X1 [K05098; EC 2.7.10.1]
- met (130536314): hepatocyte growth factor receptor [K05099; EC 2.7.10.1]
- mst1ra (130524454): macrophage-stimulating protein receptor [K05100; EC 2.7.10.1]
- mst1rb (130524553): macrophage-stimulating protein receptor [K05100; EC 2.7.10.1]
- ntrk3b (130515811): NT-3 growth factor receptor isoform X1 [K05101; EC 2.7.10.1]
- ret (130534087): proto-oncogene tyrosine-protein kinase receptor Ret isoform X1 [K05126; EC 2.7.10.1]
- grin1a (130516793): glutamate receptor ionotropic, NMDA 1 [K05208]
- grin1b (130525676): glutamate receptor ionotropic, NMDA 1 [K05208]
- grin2aa (130514795): glutamate receptor ionotropic, NMDA 2A [K05209]
- grin2ba (130514679): glutamate receptor ionotropic, NMDA 2B [K05210]
- grin2bb (130527167): glutamate receptor ionotropic, NMDA 2B [K05210]
- grin2ca (130515039): glutamate receptor ionotropic, NMDA 2C [K05211]
- 130531349: glutamate receptor ionotropic, NMDA 2C [K05211]
- grin2da (130518189): glutamate receptor ionotropic, NMDA 2D [K05212]
- grin2db (130533062): glutamate receptor ionotropic, NMDA 2D [K05212]
- 130517477: glutamate receptor ionotropic, NMDA 3A [K05213]
- grin3ba (130540298): glutamate receptor ionotropic, NMDA 3B [K05214]
- p2rx2 (130525618): P2X purinoceptor 2 [K05216]
- p2rx3b (130528037): P2X purinoceptor 3 [K05217]
- p2rx3a (130531007): P2X purinoceptor 3 [K05217]
- p2rx4b (130525694): P2X purinoceptor 4 [K05218]
- p2rx5 (130537749): P2X purinoceptor 5 [K05219]
- p2rx7 (130525679): P2X purinoceptor 7 [K05220]
- vegfab (130515966): vascular endothelial growth factor A [K05448]
- vegfba (130530956): vascular endothelial growth factor A [K05448]
- vegfaa (130532574): vascular endothelial growth factor A [K05448]
- vegfd (130517553): vascular endothelial growth factor C/D [K05449]
- 130522799: vascular endothelial growth factor C/D [K05449]
- vegfc (130527779): vascular endothelial growth factor C/D [K05449]
- pdgfc (130531528): platelet derived growth factor C/D [K05450]
- pdgfd (130535564): platelet derived growth factor C/D [K05450]
- gdnfa (130517164): glial cell derived neurotrophic factor [K05452]
- gdnfb (130525960): glial cell derived neurotrophic factor [K05452]
- hgfa (130519430): hepatocyte growth factor [K05460]
- hgfb (130536520): hepatocyte growth factor [K05460]
- drd5a (130524078): D(1B) dopamine receptor [K05840]
- 130528837: D(5)-like dopamine receptor [K05840]
- 130522241: sodium/calcium exchanger 1-like isoform X1 [K05849]
- slc8a1a (130527416): sodium/calcium exchanger 1a isoform X1 [K05849]
- slc8a1b (130533453): sodium/calcium exchanger 1b isoform X1 [K05849]
- slc8a2b (130534586): sodium/calcium exchanger 2b [K05849]
- slc8a4a (130537537): solute carrier family 8 member 4a [K05849]
- slc8a3 (130539861): sodium/calcium exchanger 3 isoform X1 [K05849]
- atp2b1a (130518869): plasma membrane calcium-transporting ATPase 1a isoform X1 [K05850; EC 7.2.2.10]
- atp2b2 (130523673): plasma membrane calcium-transporting ATPase 2 isoform X1 [K05850; EC 7.2.2.10]
- 130524306: plasma membrane calcium-transporting ATPase 1-like isoform X1 [K05850; EC 7.2.2.10]
- atp2b3b (130529432): plasma membrane calcium-transporting ATPase 3b isoform X1 [K05850; EC 7.2.2.10]
- atp2b1b (130535949): plasma membrane calcium-transporting ATPase 1b [K05850; EC 7.2.2.10]
- pln1 (130522663): cardiac phospholamban [K05852]
- atp2a1 (130514831): sarcoplasmic/endoplasmic reticulum calcium ATPase 1 isoform X1 [K05853; EC 7.2.2.10]
- atp2a2a (130525254): sarcoplasmic/endoplasmic reticulum calcium ATPase 2 isoform X1 [K05853; EC 7.2.2.10]
- si:dkey-28b4.8 (130527676): sarcoplasmic/endoplasmic reticulum calcium ATPase 2 [K05853; EC 7.2.2.10]
- atp2a1l (130530274): ATPase sarcoplasmic/endoplasmic reticulum Ca2+ transporting 1, like isoform X1 [K05853; EC 7.2.2.10]
- atp2a3 (130538161): sarcoplasmic/endoplasmic reticulum calcium ATPase 1 isoform X1 [K05853; EC 7.2.2.10]
- plcd1a (130513747): 1-phosphatidylinositol 4,5-bisphosphate phosphodiesterase delta-1a isoform X1 [K05857; EC 3.1.4.11]
- plcd3a (130515195): LOW QUALITY PROTEIN: 1-phosphatidylinositol 4,5-bisphosphate phosphodiesterase delta-3-A [K05857; EC 3.1.4.11]
- plcd4a (130523152): 1-phosphatidylinositol 4,5-bisphosphate phosphodiesterase delta-4 [K05857; EC 3.1.4.11]
- 130528250: 1-phosphatidylinositol 4,5-bisphosphate phosphodiesterase delta-3-A-like isoform X1 [K05857; EC 3.1.4.11]
- 130539562: 1-phosphatidylinositol 4,5-bisphosphate phosphodiesterase delta-1-like isoform X1 [K05857; EC 3.1.4.11]
- plcb2 (130513289): 1-phosphatidylinositol 4,5-bisphosphate phosphodiesterase beta-2 isoform X1 [K05858; EC 3.1.4.11]
- plcb1l (130516591): 1-phosphatidylinositol 4,5-bisphosphate phosphodiesterase beta-1 [K05858; EC 3.1.4.11]
- 130516593: 1-phosphatidylinositol 4,5-bisphosphate phosphodiesterase beta-4-like isoform X1 [K05858; EC 3.1.4.11]
- plcb3 (130522240): 1-phosphatidylinositol 4,5-bisphosphate phosphodiesterase beta-3 isoform X1 [K05858; EC 3.1.4.11]
- 130534177: 1-phosphatidylinositol 4,5-bisphosphate phosphodiesterase beta-1 isoform X1 [K05858; EC 3.1.4.11]
- plcg2 (130536386): 1-phosphatidylinositol 4,5-bisphosphate phosphodiesterase gamma-2 isoform X1 [K05859; EC 3.1.4.11]
- plce1 (130521443): 1-phosphatidylinositol 4,5-bisphosphate phosphodiesterase epsilon-1 isoform X1 [K05860; EC 3.1.4.11]
- 130536855: 1-phosphatidylinositol 4,5-bisphosphate phosphodiesterase zeta-1-like [K05861; EC 3.1.4.11]
- vdac1 (130537247): voltage-dependent anion channel protein 1 [K05862]
- slc25a4 (130527834): ADP\/ATP translocase 1 [K05863]
- slc25a5 (130530822): ADP\/ATP translocase 2 [K05863]
- si:dkey-251i10.1 (130537828): ADP\/ATP translocase 2 [K05863]
- 130520196: troponin C, slow skeletal and cardiac muscles [K05865]
- tnnc1a (130529844): troponin C, slow skeletal and cardiac muscles [K05865]
- si:ch73-60h1.1 (130528791): calcium/calmodulin-dependent protein kinase type IV [K05869; EC 2.7.11.17]
- ptk2bb (130515673): protein tyrosine kinase 2 beta, b isoform X1 [K05871; EC 2.7.10.2]
- 130523181: protein-tyrosine kinase 2-beta-like isoform X1 [K05871; EC 2.7.10.2]
- ppp3r1b (130527536): calcineurin subunit B type 1b [K06268]
- 130533289: calcineurin subunit B type 1 [K06268]
- phka2 (130514254): phosphorylase kinase alpha/beta subunit [K07190]
- phkb (130516333): phosphorylase kinase alpha/beta subunit [K07190]
- phka1a (130523098): phosphorylase kinase alpha/beta subunit [K07190]
- 130529086: adenylate cyclase type 1-like [K08041; EC 4.6.1.1]
- adcy1a (130538675): LOW QUALITY PROTEIN: adenylate cyclase type 1 [K08041; EC 4.6.1.1]
- adcy2b (130518647): adenylate cyclase type 2b isoform X1 [K08042; EC 4.6.1.1]
- adcy2a (130532478): adenylate cyclase type 2 [K08042; EC 4.6.1.1]
- 130515968: adenylate cyclase type 3-like [K08043; EC 4.6.1.1]
- adcy3a (130532052): adenylate cyclase type 3 [K08043; EC 4.6.1.1]
- adcy7 (130521879): adenylate cyclase type 7 isoform X1 [K08047; EC 4.6.1.1]
- si:dkey-206f10.1 (130516250): LOW QUALITY PROTEIN: adenylate cyclase type 8 [K08048; EC 4.6.1.1]
- 130523019: adenylate cyclase type 8-like [K08048; EC 4.6.1.1]
- adcy8 (130538837): adenylate cyclase type 8 isoform X1 [K08048; EC 4.6.1.1]
- 130515478: adenylate cyclase type 9-like isoform X1 [K08049; EC 4.6.1.1]
- 130527581: adenylate cyclase type 9-like isoform X1 [K08049; EC 4.6.1.1]
- tgfa (130524163): transforming growth factor, alpha [K08774]
- camk1da (130519358): calcium/calmodulin-dependent protein kinase type 1D [K08794; EC 2.7.11.17]
- camk1b (130523670): calcium/calmodulin-dependent protein kinase type 1 isoform X1 [K08794; EC 2.7.11.17]
- 130524346: calcium/calmodulin-dependent protein kinase type 1D-like isoform X1 [K08794; EC 2.7.11.17]
- camk1a (130524691): calcium/calmodulin-dependent protein kinase type 1 [K08794; EC 2.7.11.17]
- camk1gb (130530524): calcium/calmodulin-dependent protein kinase IGb [K08794; EC 2.7.11.17]
- camk1db (130536571): calcium/calmodulin-dependent protein kinase I [K08794; EC 2.7.11.17]
- 130522038: peptidyl-prolyl cis-trans isomerase A-like [K09565; EC 5.2.1.8]
- ppifa (130533319): peptidylprolyl isomerase Fa [K09565; EC 5.2.1.8]
- 130539820: T-cell receptor beta chain V region [K10785]
- 130530468: troponin C, skeletal muscle [K12042]
- tnnc2.2 (130530483): troponin C, skeletal muscle [K12042]
- nos1 (130525474): nitric oxide synthase, brain isoform X1 [K13240; EC 1.14.13.39]
- pde1ca (130513916): dual specificity calcium/calmodulin-dependent 3',5'-cyclic nucleotide phosphodiesterase 1A isoform X1 [K13755; EC 3.1.4.17]
- 130523235: dual specificity calcium/calmodulin-dependent 3',5'-cyclic nucleotide phosphodiesterase 1A-like isoform X1 [K13755; EC 3.1.4.17]
- 130524032: dual specificity calcium/calmodulin-dependent 3',5'-cyclic nucleotide phosphodiesterase 1B-like [K13755; EC 3.1.4.17]
- pde1cb (130538685): dual specificity calcium/calmodulin-dependent 3',5'-cyclic nucleotide phosphodiesterase 1A isoform X1 [K13755; EC 3.1.4.17]
- tpcn2 (130518107): two pore calcium channel protein 2 [K14077]
- vdac2 (130533628): voltage-dependent anion channel protein 2 [K15040]
- 130537611: voltage-dependent anion channel protein 2 [K15040]
- zgc:56235 (130517182): voltage-dependent anion channel protein 3 [K15041]
- vdac3 (130526099): voltage-dependent anion channel protein 3 [K15041]
- tfeb (130524256): transcription factor EB isoform X1 [K15590]
- orai1b (130517044): calcium release-activated calcium channel protein 1 [K16056]
- 130525851: calcium release-activated calcium channel protein 1 [K16056]
- orai2 (130538067): calcium release-activated calcium channel protein 2 [K16057]
- stim1a (130534843): stromal interaction molecule 1a isoform X1 [K16059]
- 130537039: stromal interaction molecule 1-like isoform X1 [K16059]
- tpcn1 (130525859): two pore calcium channel protein 1 [K16896]
- 130523881: LOW QUALITY PROTEIN: nuclear factor of activated T-cells, cytoplasmic 2 [K17332]
- nfatc2a (130530520): nuclear factor of activated T-cells, cytoplasmic 2 isoform X1 [K17332]
- nfatc3a (130521541): nuclear factor of activated T-cells, cytoplasmic 3 [K17333]
- nfatc4 (130539352): nuclear factor of activated T-cells, cytoplasmic 4 isoform X1 [K17334]
- pdgfba (130526842): platelet-derived growth factor subunit B [K17386]
- stim2b (130522556): stromal interaction molecule 2 isoform X1 [K18196]
- fgf1a (130530938): fibroblast growth factor 1 [K18496]
- fgf2 (130530886): fibroblast growth factor 2 [K18497]
- 130514472: LOW QUALITY PROTEIN: protein kinase C beta type-like [K19662; EC 2.7.11.13]
- 130528085: protein kinase C beta type isoform X1 [K19662; EC 2.7.11.13]
- prkcg (130532931): protein kinase C alpha type isoform X1 [K19663; EC 2.7.11.13]
- mcu (130533592): calcium uniporter protein, mitochondrial isoform X1 [K20858]
- fgf23 (130519155): fibroblast growth factor 23 [K22428]
- 130536455: fibroblast growth factor 23 [K22428]
- fgf21 (130531304): fibroblast growth factor 21 [K22429]
- fgf19 (130521665): fibroblast growth factor 19 [K22603]
- mst1 (130524877): hepatocyte growth factor-like protein [K23441]
- 130522168: calsequestrin 2 [K23445]
- casq2 (130535051): calsequestrin 2 [K23445]
- 130516552: triadin [K23449]
- casq1b (130523248): calsequestrin 1 [K23468]
- casq1a (130539575): calsequestrin 1 [K23468]
